Sphingolipid metabolism in Cucumis sativus
Subsystem of Path2Models BMID000000142512, a genome-scale metabolic model of Cucumis sativus. It holds 17 reactions and 23 genes.
The model assigns no subsystems; reactions are grouped by the KEGG pathway of their KEGG reaction, so a group may be only a fragment of its pathway. Arrows are two-way because the pipeline did not curate directions.

reaction | equation | compartment | EC | gene rule | PMID
Phytoceramide amidohydrolase | H2O + N-acyl-4-hydroxysphinganine ⇌ fatty acid anion + 4-hydroxysphinganine | intracellular | 3.5.1.23 | LOC101206698 or LOC101208232 or LOC101209656 or LOC101209656 or 101223340 | -
N-acylsphingosine amidohydrolase | H2O + N-acyl-sphinganine ⇌ sphinganine + fatty acid anion | intracellular | 3.5.1.23 | LOC101205550 or LOC101212358 or 101226642 or LOC101206698 or LOC101208232 or LOC101209656 or LOC101209656 or 101223340 | -
N-Acylsphingosine amidohydrolase | N-acylsphingosine + H2O ⇌ sphingosine(1+) + fatty acid anion | intracellular | 3.5.1.23 | LOC101206698 or LOC101208232 or LOC101209656 or LOC101209656 or 101223340 | -
ATP:sphingosine 1-phosphotransferase | H(+) + sphingosine 1-phosphate + ADP ⇌ sphingosine(1+) + ATP | intracellular | 2.7.1.91 | LOC101206190 | -
Sphinganine, NADPH: oxygen oxidoreductase (4-hydroxylating) | H2O + NADP(+) + 4-hydroxysphinganine ⇌ H(+) + sphinganine + dioxygen + NADPH | intracellular | 1.14.-.-, 1.14.13.169 | LOC101203795 or LOC101206018 or 101229959 | -
R06519 | AH2 + dioxygen + N-acyl-sphinganine ⇌ N-acylsphingosine + 2 H2O + an oxidized electron acceptor | intracellular | 1.14.-.- | LOC101207762 or 101224821 | -
ATP:ceramide 1-phosphotransferase | H(+) + ADP + ceramide phosphate ⇌ N-acylsphingosine + ATP | intracellular | 2.7.1.138 | LOC101222000 | -
Dihydroceramide, NADPH: oxygen oxidoreductase (4-hydroxylating) | H2O + NADP(+) + N-acyl-4-hydroxysphinganine ⇌ H(+) + dioxygen + NADPH + N-acyl-sphinganine | intracellular | - | LOC101203795 or LOC101206018 or 101229959 | -
Sphinganine:NADP+ 3-oxidoreductase | H(+) + 3-dehydro-D-sphinganine + NADPH ⇌ sphinganine + NADP(+) | intracellular | 1.1.1.102 | LOC101208848 | -
ATP:sphinganine 1-phosphotransferase | H(+) + (2S,3R)-2-azaniumyl-3-hydroxyoctadecyl phosphate + ADP ⇌ ATP + sphinganine | intracellular | 2.7.1.91 | LOC101206190 | -
acyl-CoA: phytosphingosine N-acyltransferase | CoA + N-acyl-4-hydroxysphinganine ⇌ acyl-CoA + 4-hydroxysphinganine | intracellular | 2.3.1.24 | LOC101206698 or LOC101208232 or LOC101209656 or LOC101209656 or 101223340 | -
Palmitoyl-CoA:L-serine C-palmitoyltransferase (decarboxylating) | H(+) + L-serine + palmitoyl-CoA ⇌ CoA + CO(2) + 3-dehydro-D-sphinganine | intracellular | 2.3.1.50 | LOC101204467 or LOC101209026 | -
Digalactosylceramide galactohydrolase | H2O + lactosyl-N-acylsphingosine ⇌ D-galactosyl-N-acylsphingosine + D-galactopyranose | intracellular | 3.2.1.22 | GAL3 or LOC101211924 or LOC101212167 | -
R06099 | H2O + lactosyl-N-acylsphingosine ⇌ beta-D-glucosyl-(1<->1)-ceramide + D-galactopyranose | intracellular | 3.2.1.23 | LOC101204972 or LOC101217833 | -
UDP-galactose:beta-D-glucosyl-(1<->1)-ceramide beta-1,4-galactosyltransferase | H(+) + UDP + lactosyl-N-acylsphingosine ⇌ beta-D-glucosyl-(1<->1)-ceramide + UDP-alpha-D-galactose | intracellular | 2.4.1.274, 2.4.1.275 | LOC101204972 or LOC101217833 | -
Sphinganine-1-phosphate pamlmitaldehyde-lyase | (2S,3R)-2-azaniumyl-3-hydroxyoctadecyl phosphate ⇌ phosphoethanolamine + hexadecanal | intracellular | 4.1.2.27 | LOC101217975 | -
sphingosine-1-phosphate palmitaldehyde-lyase (phosphoethanolamine-forming) | trans-hexadec-2-enal + phosphoethanolamine ⇌ sphingosine 1-phosphate | intracellular | 4.1.2.-, 4.1.2.27 | LOC101217975 | -

Genes: LOC101205550, LOC101212358, 101226642, LOC101206698, LOC101208232, LOC101209656, 101223340, LOC101207762, 101224821, LOC101203795, LOC101206018, 101229959, LOC101222000, LOC101204467, LOC101209026, LOC101208848, GAL3, LOC101211924, LOC101212167, LOC101204972, LOC101217833, LOC101206190, LOC101217975